Type II secretion/Type IV pili in Thermanaeromonas toyohensis ToBE

Genome GCF_900176005.1 (Clostridia); 12 of 27 orthologous groups present.

- FimT, Type IV pilus assembly protein FimT or FimU (COG4970): B9A14_RS12350 (WP_084665994.1, 162 aa)
- GspE, Type II secretion system/type IV pilus assembly ATPase GspE/PulE/PilB (COG2804): B9A14_RS12375 (WP_084667137.1, 566 aa)
- GspF, Type II secretion system/type IV pilus membrane platform protein GspF/PulF/PilC (COG1459): B9A14_RS12365 (WP_084667136.1, 407 aa)
- GspL, Type II secretion system/type IV pilus alignment protein GspL/PulL/PilM (COG4972): B9A14_RS12330 (WP_084665986.1, 299 aa)
- GspM, Type II secretion system/type IV pilus alignment protein GspM/PulM/PilN (COG3166): B9A14_RS12325 (WP_084665984.1, 188 aa)
- GspO, Type II secretion system/type IV prepilin peptidase GspO/PulO/PilD (COG1989): B9A14_RS12355 (WP_084665996.1, 249 aa)
- GspO, Type II secretion system/type IV prepilin peptidase GspO/PulO/PilD (COG2165): B9A14_RS12360 (WP_084665998.1, 160 aa)
- PilO, Type II secretion system/type IV pilus alignment protein PilO (COG3167): B9A14_RS12320 (WP_084665982.1, 413 aa)
- PilF, Type IV pilus assembly pilotin PilF, contains TPR repeats (COG3063): B9A14_RS12085 (WP_084665930.1, 708 aa)
- PilT, Type IV pilus retraction ATPase PilT/PilU (COG2805): B9A14_RS12370 (WP_084666000.1, 347 aa)
- PilV, Type IV pilus minor pilin/pseudopilin PilV (COG4967): B9A14_RS12345 (WP_084665992.1, 126 aa)
- PilW, Type IV pilus minor pilin/pseudopilin PilW (COG4966): B9A14_RS12340 (WP_084665990.1, 153 aa)
Not found in this genome: EpsS (COG6003), GspC (COG3031), GspD (COG1450), GspN (COG6001), GspS (COG6002), ComE (COG4796), PulJ (COG4795), FimV (COG3170), PilA (COG4969), PilE (COG4968), PilJ (COG6004), PilX (COG4726), PilY1 (COG3419), PilX2 (COG6006), PilY2 (COG6005)
